# IgSF CAM signaling - Sinocyclocheilus anshuiensis (part 1 of 2)
KEGG pathway sanh04517
Organism: Sinocyclocheilus anshuiensis (Eukaryotes > Animals > Fishes > Cypriniformes)
Projected from a reference pathway through KEGG orthologs, so not all of it need apply to this organism.

## Interactions and regulation (reference wiring, genes placed by orthology)
- Key: -> activation, -| inhibition, => induced expression, =| repressed expression, --- binding, -+- dissociation, ..> indirect effect, -/- lost interaction, ... state change.
- nrcama group (nrcama, 107687607 [NRCAM], 107694265 [NRCAM], 107704199 [NRCAM]) --- nrcama group
- nrcama group -> 107676920 [PLXNA]; ank2b group (ank2b, ank3a, 107677060 [ANK2], 107692594 [ANK2], 107702307 [ANK2], 107654059 [ANK3], 107671093 [ANK3], 107695539 [ANK3]); 107659875 [EZR] group (107659875 [EZR], 107662612 [EZR], 107664503 [EZR], 107685759 [EZR]); kcnq3 group (kcnq3, 107665991 [KCNQ2], 107679259 [KCNQ2], 107681271 [KCNQ2], 107660218 [KCNQ3])
- ank2b group --- sptbn1 group (sptbn1, sptbn4a, sptbn5, sptbn2, 107670604 [SPTBN1_4_5], 107672319 [SPTBN1_4_5], 107672682 [SPTBN1_4_5], 107662607 [SPTAN], 107675629 [SPTAN], 107661190 [SPTBN2])
- 107659875 [EZR] group --- actb1 group (actb1, actb2, 107674630 [ACTB_G1], 107702535 [ACTB_G1])
- ptk2ab/107655096 [PTK2]/107672068 [PTK2] -> fynb group (fynb, fyna, 107693124 [FYN], 107704353 [FYN], 107664192 [SRC], 107697882 [SRC])
- fynb group -> rhoac group (rhoac, 107665054 [RHOA], 107666088 [RHOA], 107668165 [RHOA], 107669667 [RHOA], 107669674 [RHOA], 107679616 [RHOA], 107679717 [RHOA], 107681330 [RHOA], 107700318 [RHOA], 107704623 [RHOA], 107705003 [RHOA])
- 107677438 [F11R] group (107677438 [F11R], 107677439 [F11R], 107681232 [F11R], 107681233 [F11R]) --- 107677438 [F11R] group
- 107677438 [F11R] group -> 107678828 [AF6]/107697133 [AF6]; the complex of pard3aa/107690576 [PARD3]/107692754 [PARD3] + pard6gb group (pard6gb, 107657018 [PARD6], 107657620 [PARD6], 107671939 [PARD6], 107692936 [PARD6], 107694933 [PARD6], 107699467 [PARD6], 107702404 [PARD6]) + 107659412 [PRKCI]/107668962 [PRKCI]; 107664975 [TJP2]/107667254 [TJP2]
- 107678828 [AF6]/107697133 [AF6] -> 107664881 [RAP1B]/107695907 [RAP1B]
- nfasca group (nfasca, 107657041 [NFASC], 107660752 [NFASC], 107672057 [NFASC]) --- nrcama group
- cntn1b group (cntn1b, cntn1a, cntn2, 107694230 [CNTN1], 107704186 [CNTN1]) --- nrcama group
- 107683484 [NCK1] -> cdc42 group (cdc42, cdc42l2, 107654444 [CDC42], 107671972 [CDC42], 107704915 [CDC42]); rac1b group (rac1b, 107664344 [RAC1], 107684746 [RAC1], 107695557 [RAC1])
- pak1/107659134 [PAK1] -> cdc42 group; rac1b group
- plcg1 group (plcg1, plcg2, 107703619 [PLCG1], 107666218 [PLCG2], 107684680 [PLCG2]) -> D-myo-Inositol 1,4,5-trisphosphate
- 107671874 [ITGA5] group (107671874 [ITGA5], 107697976 [ITGA5], 107660728 [ITGB3], 107698806 [ITGB3], 107700113 [ITGB3]) --- 107677438 [F11R] group
- 107690075 [ITGAL]/107676087 [ITGB2]/107699026 [ITGB2] --- 107677438 [F11R] group
- jam2a group (jam2a, 107673722 [JAM2], 107695483 [JAM2], 107698898 [JAM2], 107662760 [JAM3], 107669398 [JAM3], 107693528 [JAM3], 107699899 [JAM3]) --- 107673722 [JAM2] group (jam2a, 107673722 [JAM2], 107695483 [JAM2], 107698898 [JAM2])
- 107673722 [JAM2] group -> the complex of pard3aa/107690576 [PARD3]/107692754 [PARD3] + pard6gb group + 107659412 [PRKCI]/107668962 [PRKCI]; 107664975 [TJP2]/107667254 [TJP2]
- itgb1a group (itgb1a, 107676068 [ITGA4], 107699017 [ITGA4], 107659805 [ITGB1], 107690578 [ITGB1]) --- 107673722 [JAM2] group
- jam2a group --- 107662760 [JAM3] group (107662760 [JAM3], 107669398 [JAM3], 107693528 [JAM3], 107699899 [JAM3])
- 107662760 [JAM3] group -> the complex of pard3aa/107690576 [PARD3]/107692754 [PARD3] + pard6gb group + 107659412 [PRKCI]/107668962 [PRKCI]; 107664975 [TJP2]/107667254 [TJP2]
- 107674302 [CXADR] --- 107662760 [JAM3] group
- itgam.3 group (itgam.3, 107660450 [ITGAM], 107676087 [ITGB2], 107699026 [ITGB2]) --- 107662760 [JAM3] group
- l1camb group (l1camb, 107656721 [L1CAM], 107681982 [L1CAM], 107695787 [L1CAM]) --- l1camb group
- l1camb group -> kdr/107683984 [KDR]; 107658606 [FGFR1] group (107658606 [FGFR1], 107678426 [FGFR1], 107678428 [FGFR1], 107689322 [FGFR1], 107698118 [FGFR1]); 107676920 [PLXNA]; ank2b group; 107659875 [EZR] group
- cntn1b group --- l1camb group
- slit1a group (slit1a, 107657487 [SLIT1], 107679047 [SLIT1], 107705008 [SLIT1], 107695646 [SLIT2], 107700301 [SLIT2]) --- robo1/robo2/107686519 [ROBO2]
- robo1/robo2/107686519 [ROBO2] -> 107656311 [SRGAP] group (107656311 [SRGAP], 107657972 [SRGAP], 107672018 [SRGAP], 107673571 [SRGAP]); abl1/107670387 [ABL1]
- robo1/robo2/107686519 [ROBO2] -| akt2l group (akt2l, akt1, 107666430 [AKT], 107670243 [AKT], 107676708 [AKT], 107678753 [AKT], 107679018 [AKT], 107692744 [AKT], 107698756 [AKT], 107700803 [AKT], 107703832 [AKT])
- 107656311 [SRGAP] group -| cdc42 group; rhoac group
- akt2l group -| gsk3ba group (gsk3ba, 107675878 [GSK3B], 107684292 [GSK3B], 107703010 [GSK3B]) (phosphorylation)
- robo3/107691689 [ROBO3] -> robo1/robo2/107686519 [ROBO2]
- 107676087 [ITGB2]/107699026 [ITGB2] --- 107662760 [JAM3] group
- 107671874 [ITGA5] group --- 107662760 [JAM3] group
- 107662760 [JAM3] group --- 107674302 [CXADR]
- 107674302 [CXADR] -> 107663798 [AIP3]
- 107663798 [AIP3] -> 107664881 [RAP1B]/107695907 [RAP1B]
- 107674302 [CXADR] --- 107674302 [CXADR]
- nrcama group --- nfasca group
- nfasca group -> ank2b group; 107659875 [EZR] group; scn8ab group (scn8ab, scn8aa, 107667357 [SCN8A], 107687533 [SCN8A], 107687545 [SCN8A])
- the complex of 107654512 [CNTNAP1]/107688128 [CNTNAP1] + cntn1a group (cntn1b, cntn1a, 107694230 [CNTN1], 107704186 [CNTN1]) --- nfasca group
- 107695646 [SLIT2]/107700301 [SLIT2] --- robo2/107686519 [ROBO2]
- robo2/107686519 [ROBO2] -| 107683484 [NCK1]
- robo2/107686519 [ROBO2] -> 107656311 [SRGAP] group
- 107656311 [SRGAP] group -| the complex of myh11a group (myh11a, 107659961 [MYH9s], 107659966 [MYH9s], 107660013 [MYH9s], 107672897 [MYH9s], 107678158 [MYH9s], 107678197 [MYH9s], 107691111 [MYH9s]) + myl12.2 group (myl12.2, myl9a, myl9b, myl6, 107675414 [MYL12], 107686044 [MYL12], 107691828 [MYL12], 107666694 [MYL9], 107692798 [MYL9], 107667405 [MYL6], 107681950 [MYL6], zgc:153867)
- 107683484 [NCK1] -> the complex of 107673510 [WASL] + pak4 group (pak4, pak6b, pak6, pak1, pak2b, pak5, 107685053 [PAK4], 107663165 [PAK6], 107678309 [PAK6], 107659134 [PAK1], 107659428 [PAK2], 107679089 [PAK2], 107684413 [PAK2], 107693585 [PAK3], 107704394 [PAK5])
- the complex of 107673510 [WASL] + pak4 group -> actb1 group
- 107694805 [NPHS1]/107704689 [NPHS1] -> 107683484 [NCK1]
- esamb group (esamb, 107662749 [ESAM], 107686117 [ESAM], 107691642 [ESAM]) --- esamb group
- esamb group -> 107663798 [AIP3]
- cntn1a group --- cntn1a group
- cntn1a group -> epb41l3a group (epb41l3a, 107653142 [EPB41L1_2_3], 107658657 [EPB41L1_2_3], 107663067 [EPB41L1_2_3], 107666579 [EPB41L1_2_3], 107681928 [EPB41L1_2_3], 107689342 [EPB41L1_2_3], 107696976 [EPB41L1_2_3], 107697498 [EPB41L1_2_3]); fyna group (fynb, fyna, 107693124 [FYN], 107704353 [FYN])
- epb41l3a group --- sptbn2 group (sptbn2, 107662607 [SPTAN], 107675629 [SPTAN], 107661190 [SPTBN2])
- nfasca group --- cntn1a group
- l1camb group --- cntn1a group
- nrcama group --- cntn1a group
- ptprz1b group (ptprz1b, ptprz1a, 107656236 [PTPRZ], 107698571 [PTPRZ]) --- cntn1a group
- cntn2 --- cntn2
- cntn2 -> epb41l3a group; kcna2b group (kcna2b, kcna6a, 107661488 [KCNA1], 107678294 [KCNA1], 107687570 [KCNA1], 107699197 [KCNA1], 107666037 [KCNA2], 107673029 [KCNA2], 107685800 [KCNA2], 107663977 [KCNA4], 107700459 [KCNA4], 107687569 [KCNA6]); 107674289 [LYN]
- 107654512 [CNTNAP1]/107688128 [CNTNAP1] -> cntn1a group
- 107695646 [SLIT2]/107700301 [SLIT2] --- the complex of robo1 + robo4/107691641 [ROBO4]
- the complex of robo1 + robo4/107691641 [ROBO4] -> cdc42 group; 107704055 [PXN]
- 107704055 [PXN] -| arf6b group (arf6b, 107659804 [ARF6], 107662601 [ARF6], 107662602 [ARF6], 107704383 [ARF6])
- arf6b group -> rac1b group
- cdc42 group -> 107670476 [BAIAP2]/107684102 [BAIAP2]/107690938 [BAIAP2]
- 107670476 [BAIAP2]/107684102 [BAIAP2]/107690938 [BAIAP2] -> actb1 group (indirect effect)
- 107662025 [SLIT3]/107664723 [SLIT3] --- the complex of robo1 + robo4/107691641 [ROBO4]
- ptprfa group (ptprfa, ptprfb, ptprsa, 107656000 [PTPRD], 107668998 [PTPRD], 107676736 [PTPRD], 107672642 [PTPRF], 107684933 [PTPRF], 107655457 [PTPRS], 107665636 [PTPRS], 107679075 [PTPRS]) --- ptprfa group
- ptprfa group -> caska/107663433 [CASK]/107703103 [CASK]; triob/107669652 [TRIO]/107696598 [TRIO]
- triob/107669652 [TRIO]/107696598 [TRIO] -> rhoac group; rac1b group
- lrfn5b group (lrfn5b, lrfn5a, 107682719 [LRFN5], 107693068 [LRFN5], 107704367 [LRFN5]) --- ptprfa group
- 107667120 [LRRC4B] group (107667120 [LRRC4B], 107667844 [LRRC4B], 107677294 [LRRC4B], 107680881 [LRRC4B]) --- ptprfa group
- lrrc4ca group (lrrc4ca, 107670198 [LRRC4C], 107695364 [LRRC4C], 107701266 [LRRC4C]) --- ptprfb group (ptprfa, ptprfb, 107672642 [PTPRF], 107684933 [PTPRF])
- ncam2b group (ncam2b, ncam2a, 107654426 [NCAM], 107681081 [NCAM], 107695459 [NCAM], 107699886 [NCAM], 107701393 [NCAM], 107703517 [NCAM]) --- cntn2
- l1camb group --- cntn2
- nrcama group --- cntn2
- appa/appb/107698920 [APP] --- cntn2
- ptprz1b group --- cntn2
- 107656139 [CNTNAP2] group (107656139 [CNTNAP2], 107663527 [CNTNAP2], 107686721 [CNTNAP2], 107695381 [CNTNAP2]) -> cntn2
- 107694805 [NPHS1]/107704689 [NPHS1] --- 107694805 [NPHS1]/107704689 [NPHS1]; kirrel1b group (kirrel1b, kirrel3b, 107679226 [KIRREL], 107679509 [KIRREL], 107692879 [KIRREL], 107694809 [KIRREL])
- kirrel1b group -> 107690037 [CD2AP]/107698347 [CD2AP]; 107683484 [NCK1]; the complex of pard3aa/107690576 [PARD3]/107692754 [PARD3] + pard6gb group + 107659412 [PRKCI]/107668962 [PRKCI]; caska/107663433 [CASK]/107703103 [CASK]
- 107683484 [NCK1] -> 107673510 [WASL] (indirect effect)
- 107673510 [WASL] -> arpc5la group (arpc5la, arpc3, actr3, arpc2, 107696169 [ARPC5], 107682676 [ARPC3], 107703415 [ARPC1A_B], 107664653 [ACTR3], 107685483 [ACTR3], 107660226 [ACTR2], 107675551 [ACTR2], 107684259 [ACTR2], 107692827 [ACTR2], 107696725 [ACTR2], 107702694 [ACTR2], 107688957 [ARPC2]) (indirect effect)
- arpc5la group -> actb1 group
- 107690037 [CD2AP]/107698347 [CD2AP] -> 107653553 [NPHS2]/107669835 [NPHS2] (indirect effect)
- 107653553 [NPHS2]/107669835 [NPHS2] -> trpc6/trpc6b/trpc6a; actb1 group
- 107694805 [NPHS1]/107704689 [NPHS1] -> 107690037 [CD2AP]/107698347 [CD2AP]; the complex of pard3aa/107690576 [PARD3]/107692754 [PARD3] + pard6gb group + 107659412 [PRKCI]/107668962 [PRKCI]
- kirrel1b group --- 107694805 [NPHS1]/107704689 [NPHS1]; kirrel1b group
- 107663798 [AIP3]/107678285 [AIP1] -> actb1 group
- 107654144 [NTRK3] group (107654144 [NTRK3], 107662328 [NTRK3], 107674750 [NTRK3], 107701581 [NTRK3]) --- ptprsa group (ptprsa, 107655457 [PTPRS], 107665636 [PTPRS], 107679075 [PTPRS])
- slitrk1 group (slitrk1, 107681636 [SLITRK4], 107683799 [SLITRK4], 107662563 [SLITRK5], 107677853 [SLITRK5], 107679928 [SLITRK5], 107698126 [SLITRK5], 107674010 [SLITRK6], 107686957 [SLITRK2], 107688026 [SLITRK2]) --- ptprsa group
- 107689596 [IL1RAP] --- 107656000 [PTPRD]/107668998 [PTPRD]/107676736 [PTPRD]
- 107656000 [PTPRD]/107668998 [PTPRD]/107676736 [PTPRD] -> mtss1la/mtss2b
- nlgn4xa group (nlgn4xa, 107656071 [NLGN], 107659731 [NLGN], 107663109 [NLGN], 107664280 [NLGN], 107672382 [NLGN], 107674504 [NLGN], 107675989 [NLGN], 107678031 [NLGN], 107680388 [NLGN], 107689138 [NLGN], 107689337 [NLGN], 107694618 [NLGN], 107697808 [NLGN]) --- 107656000 [PTPRD]/107668998 [PTPRD]/107676736 [PTPRD]
- 107659868 [MPZ]/107692904 [MPZ] --- 107659868 [MPZ]/107692904 [MPZ]
- 107659868 [MPZ]/107692904 [MPZ] -> mbpa group (mbpa, mbpb, 107656580 [MBP], 107661001 [MBP], 107697274 [MBP])
- 107665054 [RHOA] group (rhoac, rac1b, 107665054 [RHOA], 107666088 [RHOA], 107668165 [RHOA], 107669667 [RHOA], 107669674 [RHOA], 107679616 [RHOA], 107679717 [RHOA], 107681330 [RHOA], 107700318 [RHOA], 107704623 [RHOA], 107705003 [RHOA], 107664344 [RAC1], 107684746 [RAC1], 107695557 [RAC1]) -> ptk2ab/107655096 [PTK2]/107672068 [PTK2]; 107701029 [BCAR1]; 107704055 [PXN]; mylk4b group (mylk4b, mylk4, 107658462 [MYLK], 107665331 [MYLK], 107667166 [MYLK], 107671735 [MYLK], 107671840 [MYLK], 107674172 [MYLK], 107677171 [MYLK], 107688847 [MYLK], 107690728 [MYLK], 107701711 [MYLK]) (indirect effect)
- 107665054 [RHOA] group -> 107663223 [MSN] group (107663223 [MSN], 107672695 [MSN], 107688582 [MSN], 107662997 [RDX], 107668171 [RDX], 107659875 [EZR], 107662612 [EZR], 107664503 [EZR], 107685759 [EZR]); actn4/107654957 [ACTN1_4]/107680897 [ACTN1_4]
- actn4/107654957 [ACTN1_4]/107680897 [ACTN1_4] --- actb1 group
- 107663223 [MSN] group --- actb1 group
- prkcab group (prkcab, prkcbb, prkcba, 107664393 [PRKCA], 107694902 [PRKCA], 107688094 [PRKCB], 107702530 [PRKCB], 107672989 [PRKCG], 107692563 [PRKCG]) -> mapk12b group (mapk12b, mapk14b, 107653398 [P38], 107656380 [P38], 107658737 [P38], 107658913 [P38], 107666627 [P38], 107668071 [P38], 107674288 [P38], 107678860 [P38], 107680431 [P38], 107681372 [P38]); mapk10 group (mapk10, mapk8a, 107653969 [JNK], 107667593 [JNK], 107673832 [JNK], 107673914 [JNK], 107693656 [JNK], 107701924 [JNK]); mapk1 group (mapk1, 107668740 [ERK], 107686994 [ERK], 107690275 [ERK]) (indirect effect)
- slitrk3 group (slitrk1, slitrk3, 107659424 [SLITRK3], 107660674 [SLITRK3], 107684436 [SLITRK3], 107686957 [SLITRK2], 107688026 [SLITRK2]) --- 107656000 [PTPRD]/107668998 [PTPRD]/107676736 [PTPRD]
- nectin3b group (nectin3b, nectin1b, nectin1a, nectin4a, 107657380 [NECTIN3], 107672414 [NECTIN3], 107694025 [NECTIN3], 107703458 [NECTIN3], 107661296 [NECTIN1], 107670612 [NECTIN1], 107681188 [NECTIN1], 107696495 [NECTIN4]) --- nectin1b group (nectin1b, nectin1a, 107661296 [NECTIN1], 107670612 [NECTIN1], 107681188 [NECTIN1])
- nectin1b group -> 107678828 [AF6]/107697133 [AF6]
- 107678828 [AF6]/107697133 [AF6] -> lmo7a/lmo7b; ssx2ipa group (ssx2ipa, 107655401 [SSX2IP], 107664832 [SSX2IP], 107671752 [SSX2IP], 107703789 [SSX2IP]); actn4/107654957 [ACTN1_4]/107680897 [ACTN1_4]; 107666363 [SORBS1]; vcla group (vcla, 107655431 [VCL], 107659638 [VCL], 107676424 [VCL]); cdc42 group
- ssx2ipa group -> actb1 group
- lmo7a/lmo7b -> actb1 group
- actn4/107654957 [ACTN1_4]/107680897 [ACTN1_4] -> actb1 group
- cdc42 group -> iqgap1/107701276 [IQGAP1] (indirect effect)
- 107664881 [RAP1B]/107695907 [RAP1B] -> iqgap1/107701276 [IQGAP1] (indirect effect)
- 107666363 [SORBS1] -> actb1 group
- vcla group -> actb1 group
- 107657380 [NECTIN3] group (nectin3b, 107657380 [NECTIN3], 107672414 [NECTIN3], 107694025 [NECTIN3], 107703458 [NECTIN3], 107665153 [NECTIN2], 107666334 [NECTIN2], 107671184 [NECTIN2], 107700179 [NECTIN2]) --- 107665153 [NECTIN2] group (107665153 [NECTIN2], 107666334 [NECTIN2], 107671184 [NECTIN2], 107700179 [NECTIN2])
- 107665153 [NECTIN2] group -> 107678828 [AF6]/107697133 [AF6]
- GD1b/D-Galactosyl-N-acetyl-D-galactosaminyl-(N-acetylneuraminyl)-D-galactosyl-D-glucosylceramide/N-Acetylneuraminyl-D-galactosyl-N-acetyl-D-galactosaminyl-(N-acetylneuraminyl)-D-galactosyl-D-glucosylceramide --- 107670611 [MAG] group (107670611 [MAG], 107672875 [MAG], 107675852 [MAG], 107683144 [MAG], 107704773 [MAG])
- 107670611 [MAG] group -> tuba8l3 group (tuba8l3, tuba8l5, tuba5, tubb2, tubb4a, tubb4ba, tubb6, tubb5, 107655627 [TUBA], 107658546 [TUBA], 107659949 [TUBA], 107659977 [TUBA], 107664173 [TUBA], 107669576 [TUBA], 107669626 [TUBA], 107674008 [TUBA], 107676057 [TUBA], 107678170 [TUBA], 107678212 [TUBA], 107683636 [TUBA], 107683637 [TUBA], 107697946 [TUBA], 107697948 [TUBA], 107660801 [TUBB], 107661837 [TUBB], 107666034 [TUBB], 107671186 [TUBB], 107671716 [TUBB], 107678439 [TUBB], 107678634 [TUBB], 107685846 [TUBB], 107693853 [TUBB], 107698099 [TUBB], 107703751 [TUBB], 107703771 [TUBB]); dynll2b/107661109 [DYNLL]/107704810 [DYNLL]
- 107657817 [CD226]/107689439 [CD226] --- 107665153 [NECTIN2] group
- nectin1a group (nectin3b, nectin1b, nectin1a, nectin4a, 107657380 [NECTIN3], 107672414 [NECTIN3], 107694025 [NECTIN3], 107703458 [NECTIN3], 107661296 [NECTIN1], 107670612 [NECTIN1], 107681188 [NECTIN1], 107665153 [NECTIN2], 107666334 [NECTIN2], 107671184 [NECTIN2], 107700179 [NECTIN2], 107696495 [NECTIN4]) --- 107672414 [NECTIN3] group (nectin3b, 107657380 [NECTIN3], 107672414 [NECTIN3], 107694025 [NECTIN3], 107703458 [NECTIN3])
- 107672414 [NECTIN3] group -> 107678828 [AF6]/107697133 [AF6]
- nectin4a group (nectin1b, nectin1a, nectin4a, 107661296 [NECTIN1], 107670612 [NECTIN1], 107681188 [NECTIN1], 107696495 [NECTIN4]) --- nectin4a/107696495 [NECTIN4]
- nectin4a/107696495 [NECTIN4] -> 107678828 [AF6]/107697133 [AF6]
- 107657657 [CADM4] group (nectin1b, nectin1a, 107657657 [CADM4], 107662762 [CADM1], 107693522 [CADM1], 107699904 [CADM1], 107703515 [CADM1], 107699225 [CADM2], 107659832 [CADM3], 107692883 [CADM3], 107661296 [NECTIN1], 107670612 [NECTIN1], 107681188 [NECTIN1]) --- 107659832 [CADM3]/107692883 [CADM3]
- 107659832 [CADM3]/107692883 [CADM3] -> caska/107663433 [CASK]/107703103 [CASK]; mpp3b group (mpp3b, mpp7b, 107654527 [MPP3], 107657298 [MPP3], 107665879 [MPP3], 107674727 [MPP3], 107704015 [MPP3]); epb41l3a group
- mpp3b group -> actb1 group (indirect effect)
- caska/107663433 [CASK]/107703103 [CASK] -> actb1 group (indirect effect)
- epb41l3a group -> actb1 group (indirect effect)
- 107662762 [CADM1] group (nectin3b, 107662762 [CADM1], 107693522 [CADM1], 107699904 [CADM1], 107703515 [CADM1], 107699225 [CADM2], 107657380 [NECTIN3], 107672414 [NECTIN3], 107694025 [NECTIN3], 107703458 [NECTIN3], 107659832 [CADM3], 107692883 [CADM3]) --- 107693522 [CADM1] group (107662762 [CADM1], 107693522 [CADM1], 107699904 [CADM1], 107703515 [CADM1])
- 107693522 [CADM1] group -> caska/107663433 [CASK]/107703103 [CASK]; mpp3b group; epb41l3a group
- 107653206 [CD84] --- 107653206 [CD84]
- 107653206 [CD84] -> sh2d1aa/sh2d1ab/107688592 [SH2D1A]; 107663674 [SH2D1B]/107671353 [SH2D1B]; 107671911 [PTPN6] group (107671911 [PTPN6], 107704909 [PTPN6], 107665787 [PTPN11], 107673095 [PTPN11], 107687422 [PTPN11], 107704158 [PTPN11]); 107694111 [SHIP1]/107696774 [SHIP1]; 107661474 [CSK] group (107661474 [CSK], 107665173 [CSK], 107678300 [CSK], 107681020 [CSK])
- sh2d1aa/sh2d1ab/107688592 [SH2D1A] -> 107693124 [FYN] group (fynb, fyna, 107693124 [FYN], 107704353 [FYN], 107654872 [LCK], 107659232 [LCK])
- 107693124 [FYN] group -> prkcq/107675981 [PRKCQ]; 107694111 [SHIP1]/107696774 [SHIP1] (phosphorylation)
- 107694111 [SHIP1]/107696774 [SHIP1] -> dok2 group (dok2, 107674236 [DOK1], 107679877 [DOK1], 107691464 [DOK1], 107697254 [DOK1], 107677976 [DOK2], 107684514 [DOK2], 107688562 [DOK2]) (indirect effect)
- dok2 group -> 107669512 [RASA1] (indirect effect)
- 107663674 [SH2D1B]/107671353 [SH2D1B] -> fyna group
- fyna group -> plcg1 group (phosphorylation)
- plcg1 group -> Calcium cation (indirect effect)
- plcg1 group -> mapk1 group (indirect effect)
- 107693903 [CRTAM] --- 107693522 [CADM1] group
- 107665153 [NECTIN2] group --- 107657817 [CD226]/107689439 [CD226]
- 107657817 [CD226]/107689439 [CD226] -> the complex of 107690075 [ITGAL]/107676087 [ITGB2]/107699026 [ITGB2] + fyna group; 107659857 [GRB2] group (107659857 [GRB2], 107672145 [GRB2], 107672691 [GRB2], 107704009 [GRB2])
- 107659857 [GRB2] group -> lcp2a
- 107659857 [GRB2] group -> pik3cb group (pik3cb, pik3ca, 107661887 [PIK3R1_2_3], 107671741 [PIK3R1_2_3], 107675943 [PIK3R1_2_3], 107680216 [PIK3R1_2_3], 107681053 [PIK3R1_2_3], 107684350 [PIK3R1_2_3], 107688475 [PIK3R1_2_3], 107692397 [PIK3R1_2_3], 107653898 [PIK3CA_B_D], 107671515 [PIK3CA_B_D], 107681979 [PIK3CA_B_D], 107685965 [PIK3CA_B_D], 107695767 [PIK3CA_B_D]) (indirect effect)
- pik3cb group -> akt2l group (indirect effect)
- akt2l group -| foxo1b/107670538 [FOXO1] (phosphorylation)
- 107659857 [GRB2] group -> 107694111 [SHIP1]/107696774 [SHIP1]
- 107694111 [SHIP1]/107696774 [SHIP1] -| map2k1 group (map2k1, map2k2b, 107672217 [MAP2K1], 107655207 [MAP2K2], 107676947 [MAP2K2], 107676988 [MAP2K2], 107696522 [MAP2K2]); pik3cb group; 107694091 [TRAF6]/107696643 [TRAF6] (indirect effect)
- 107670092 [CD80] --- 107654253 [CD28]/107705030 [CD28]
- 107654253 [CD28]/107705030 [CD28] -> pik3cb group; 107659857 [GRB2] group
- pik3cb group -> 107667172 [PDPK1] group (107667172 [PDPK1], 107674683 [PDPK1], 107677174 [PDPK1], 107703375 [PDPK1]) (indirect effect)
- 107667172 [PDPK1] group -> akt2l group (indirect effect)

## Genes
- 107658462: myosin light chain kinase, smooth muscle-like isoform X1 [K00907; EC 2.7.11.18]
- mylk4b (107659202): myosin light chain kinase family member 4-like isoform X1 [K00907; EC 2.7.11.18]
- 107665331: myosin light chain kinase 2, skeletal/cardiac muscle-like [K00907; EC 2.7.11.18]
- 107667166: myosin light chain kinase, smooth muscle-like isoform X1 [K00907; EC 2.7.11.18]
- mylk4 (107671556): myosin light chain kinase family member 4 isoform X1 [K00907; EC 2.7.11.18]
- 107671735: myosin light chain kinase 3-like isoform X1 [K00907; EC 2.7.11.18]
- 107671840: myosin light chain kinase 2, skeletal/cardiac muscle-like isoform X1 [K00907; EC 2.7.11.18]
- 107674172: myosin light chain kinase, smooth muscle-like [K00907; EC 2.7.11.18]
- 107677171: myosin light chain kinase, smooth muscle-like [K00907; EC 2.7.11.18]
- 107688847: myosin light chain kinase, smooth muscle-like [K00907; EC 2.7.11.18]
- 107690728: myosin light chain kinase 3-like isoform X1 [K00907; EC 2.7.11.18]
- 107701711: myosin light chain kinase 2, skeletal/cardiac muscle-like [K00907; EC 2.7.11.18]
- 107653898: phosphatidylinositol 4,5-bisphosphate 3-kinase catalytic subunit alpha isoform-like [K00922; EC 2.7.1.153]
- pik3cb (107655300): phosphatidylinositol 4,5-bisphosphate 3-kinase catalytic subunit beta isoform-like isoform X1 [K00922; EC 2.7.1.153]
- 107671515: phosphatidylinositol 4,5-bisphosphate 3-kinase catalytic subunit beta isoform-like [K00922; EC 2.7.1.153]
- pik3ca (107677508): phosphatidylinositol 4,5-bisphosphate 3-kinase catalytic subunit alpha isoform [K00922; EC 2.7.1.153]
- 107681979: phosphatidylinositol 4,5-bisphosphate 3-kinase catalytic subunit delta isoform-like [K00922; EC 2.7.1.153]
- 107685965: LOW QUALITY PROTEIN: phosphatidylinositol 4,5-bisphosphate 3-kinase catalytic subunit alpha isoform-like [K00922; EC 2.7.1.153]
- 107695767: phosphatidylinositol 4,5-bisphosphate 3-kinase catalytic subunit delta isoform-like [K00922; EC 2.7.1.153]
- plcg1 (107663201): 1-phosphatidylinositol 4,5-bisphosphate phosphodiesterase gamma-1 [K01116; EC 3.1.4.11]
- 107703619: LOW QUALITY PROTEIN: 1-phosphatidylinositol 4,5-bisphosphate phosphodiesterase gamma-1-like [K01116; EC 3.1.4.11]
- 107661887: phosphatidylinositol 3-kinase regulatory subunit gamma-like [K02649]
- 107671741: phosphatidylinositol 3-kinase regulatory subunit gamma-like [K02649]
- 107675943: phosphatidylinositol 3-kinase regulatory subunit gamma isoform X1 [K02649]
- 107680216: phosphatidylinositol 3-kinase regulatory subunit beta-like [K02649]
- 107681053: phosphatidylinositol 3-kinase regulatory subunit alpha-like isoform X1 [K02649]
- 107684350: phosphatidylinositol 3-kinase regulatory subunit alpha-like [K02649]
- 107688475: phosphatidylinositol 3-kinase regulatory subunit gamma-like isoform X1 [K02649]
- 107692397: phosphatidylinositol 3-kinase regulatory subunit gamma-like [K02649]
- 107664393: protein kinase C alpha type-like [K02677; EC 2.7.11.13]
- 107694902: protein kinase C alpha type-like [K02677; EC 2.7.11.13]
- prkcab (107698783): protein kinase C alpha type isoform X1 [K02677; EC 2.7.11.13]
- gsk3ba (107661292): glycogen synthase kinase-3 beta isoform X1 [K03083; EC 2.7.11.26]
- 107675878: glycogen synthase kinase-3 beta-like isoform X1 [K03083; EC 2.7.11.26]
- 107684292: glycogen synthase kinase-3 beta-like [K03083; EC 2.7.11.26]
- 107703010: glycogen synthase kinase-3 beta-like [K03083; EC 2.7.11.26]
- 107694111: phosphatidylinositol 3,4,5-trisphosphate 5-phosphatase 1-like isoform X1 [K03084; EC 3.1.3.86]
- 107696774: phosphatidylinositol 3,4,5-trisphosphate 5-phosphatase 1-like [K03084; EC 3.1.3.86]
- 107694091: TNF receptor-associated factor 6 [K03175; EC 2.3.2.27]
- 107696643: TNF receptor-associated factor 6-like [K03175; EC 2.3.2.27]
- fga (107692636): fibrinogen alpha chain-like [K03903]
- 107665922: LOW QUALITY PROTEIN: fibrinogen beta chain-like [K03904]
- fgb (107692638): fibrinogen beta chain-like [K03904]
- 107695473: fibrinogen gamma chain-like [K03905]
- 107700315: fibrinogen gamma chain-like isoform X1 [K03905]
- pard3aa (107653803): partitioning defective 3 homolog [K04237]
- 107690576: partitioning defective 3 homolog isoform X1 [K04237]
- 107692754: partitioning defective 3 homolog [K04237]
- 107669512: ras GTPase-activating protein 1-like [K04352]
- 107658606: fibroblast growth factor receptor 1-A-like isoform X1 [K04362; EC 2.7.10.1]
- 107678426: fibroblast growth factor receptor 1-A-like [K04362; EC 2.7.10.1]
- 107678428: fibroblast growth factor receptor 1-A-like [K04362; EC 2.7.10.1]
- 107689322: fibroblast growth factor receptor 1-A-like [K04362; EC 2.7.10.1]
- 107698118: fibroblast growth factor receptor 1-A isoform X1 [K04362; EC 2.7.10.1]
- 107659857: growth factor receptor-bound protein 2-like [K04364]
- 107672145: growth factor receptor-bound protein 2-like [K04364]
- 107672691: growth factor receptor-bound protein 2 [K04364]
- 107704009: growth factor receptor-bound protein 2-like [K04364]
- 107672217: dual specificity mitogen-activated protein kinase kinase 1-like [K04368; EC 2.7.12.2]
- map2k1 (107686295): dual specificity mitogen-activated protein kinase kinase 1 [K04368; EC 2.7.12.2]
- 107655207: dual specificity mitogen-activated protein kinase kinase 2-like [K04369; EC 2.7.12.2]
- map2k2b (107671813): dual specificity mitogen-activated protein kinase kinase 2-like [K04369; EC 2.7.12.2]
- 107676947: dual specificity mitogen-activated protein kinase kinase 2-like [K04369; EC 2.7.12.2]
- 107676988: dual specificity mitogen-activated protein kinase kinase 2 [K04369; EC 2.7.12.2]
- 107696522: dual specificity mitogen-activated protein kinase kinase 2-like [K04369; EC 2.7.12.2]
- 107668740: mitogen-activated protein kinase 1-like [K04371; EC 2.7.11.24]
- 107686994: mitogen-activated protein kinase 1-like [K04371; EC 2.7.11.24]
- 107690275: mitogen-activated protein kinase 1-like [K04371; EC 2.7.11.24]
- mapk1 (107704570): mitogen-activated protein kinase 1 [K04371; EC 2.7.11.24]
- 107664344: ras-related C3 botulinum toxin substrate 1-like [K04392]
- 107684746: ras-related C3 botulinum toxin substrate 1-like [K04392]
- 107695557: ras-related C3 botulinum toxin substrate 1-like [K04392]
- rac1b (107698781): ras-related C3 botulinum toxin substrate 1 [K04392]
- cdc42 (107654387): cell division control protein 42 homolog isoform X1 [K04393]
- 107654444: cell division control protein 42 homolog isoform X1 [K04393]
- 107671972: cell division control protein 42 homolog [K04393]
- cdc42l2 (107672009): cell division control protein 42 homolog isoform X1 [K04393]
- 107704915: cell division control protein 42 homolog [K04393]
- 107659134: serine/threonine-protein kinase PAK 1-like [K04409; EC 2.7.11.1]
- pak1 (107660698): serine/threonine-protein kinase PAK 1-like [K04409; EC 2.7.11.1]
- 107659428: serine/threonine-protein kinase PAK 2-like [K04410; EC 2.7.11.1]
- pak2b (107678112): serine/threonine-protein kinase PAK 2-like isoform X1 [K04410; EC 2.7.11.1]
- 107679089: serine/threonine-protein kinase PAK 2-like isoform X1 [K04410; EC 2.7.11.1]
- 107684413: serine/threonine-protein kinase PAK 2-like [K04410; EC 2.7.11.1]
- 107653969: mitogen-activated protein kinase 8 isoform X1 [K04440; EC 2.7.11.24]
- mapk10 (107662288): mitogen-activated protein kinase 10 isoform X1 [K04440; EC 2.7.11.24]
- 107667593: mitogen-activated protein kinase 9-like isoform X1 [K04440; EC 2.7.11.24]
- mapk8a (107668799): mitogen-activated protein kinase 8B isoform X1 [K04440; EC 2.7.11.24]
- 107673832: mitogen-activated protein kinase 9-like isoform X1 [K04440; EC 2.7.11.24]
- 107673914: mitogen-activated protein kinase 8A isoform X1 [K04440; EC 2.7.11.24]
- 107693656: mitogen-activated protein kinase 8B-like [K04440; EC 2.7.11.24]
- 107701924: mitogen-activated protein kinase 10-like [K04440; EC 2.7.11.24]
- 107653398: mitogen-activated protein kinase 13-like [K04441; EC 2.7.11.24]
- mapk12b (107656379): mitogen-activated protein kinase 12-like [K04441; EC 2.7.11.24]
- 107656380: mitogen-activated protein kinase 11-like isoform X1 [K04441; EC 2.7.11.24]
- 107658737: mitogen-activated protein kinase 12-like [K04441; EC 2.7.11.24]
- 107658913: mitogen-activated protein kinase 11-like [K04441; EC 2.7.11.24]
- 107666627: mitogen-activated protein kinase 14A-like [K04441; EC 2.7.11.24]
- 107668071: mitogen-activated protein kinase 14A isoform X1 [K04441; EC 2.7.11.24]
- 107674288: mitogen-activated protein kinase 13-like [K04441; EC 2.7.11.24]
- 107678860: mitogen-activated protein kinase 14A-like isoform X1 [K04441; EC 2.7.11.24]
- 107680431: mitogen-activated protein kinase 14B-like isoform X1 [K04441; EC 2.7.11.24]
- 107681372: mitogen-activated protein kinase 14A-like [K04441; EC 2.7.11.24]
- mapk14b (107699338): mitogen-activated protein kinase 14B isoform X1 [K04441; EC 2.7.11.24]
- 107666430: RAC-gamma serine/threonine-protein kinase [K04456; EC 2.7.11.1]
- 107670243: RAC-alpha serine/threonine-protein kinase-like [K04456; EC 2.7.11.1]
- akt2l (107671613): RAC-beta serine/threonine-protein kinase-like [K04456; EC 2.7.11.1]
- 107676708: RAC-alpha serine/threonine-protein kinase-like [K04456; EC 2.7.11.1]
- 107678753: RAC-alpha serine/threonine-protein kinase-like [K04456; EC 2.7.11.1]
- 107679018: RAC-beta serine/threonine-protein kinase-like [K04456; EC 2.7.11.1]
- 107692744: RAC-beta serine/threonine-protein kinase [K04456; EC 2.7.11.1]
- 107698756: RAC-gamma serine/threonine-protein kinase-like [K04456; EC 2.7.11.1]
- 107700803: RAC-gamma serine/threonine-protein kinase-like [K04456; EC 2.7.11.1]
- akt1 (107703621): RAC-alpha serine/threonine-protein kinase [K04456; EC 2.7.11.1]
- 107703832: RAC-gamma serine/threonine-protein kinase-like [K04456; EC 2.7.11.1]
- 107665054: rho-related GTP-binding protein RhoA-A-like [K04513]
- 107666088: rho-related GTP-binding protein RhoA-D-like [K04513]
- 107668165: rho-related GTP-binding protein RhoA-D-like [K04513]
- 107669667: rho-related GTP-binding protein RhoA-B-like [K04513]
- 107669674: rho-related GTP-binding protein RhoA-D-like isoform X1 [K04513]
- 107679616: rho-related GTP-binding protein RhoA-B [K04513]
- 107679717: rho-related GTP-binding protein RhoA-D [K04513]
- 107681330: rho-related GTP-binding protein RhoA-D-like [K04513]
- rhoac (107687289): rho-related GTP-binding protein RhoA-C [K04513]
- 107700318: rho-related GTP-binding protein RhoA-A-like [K04513]
- 107704623: rho-related GTP-binding protein RhoA-C-like [K04513]
- 107705003: rho-related GTP-binding protein RhoA-D-like [K04513]
- appa (107665808): amyloid beta A4 protein isoform X1 [K04520]
- appb (107695460): amyloid beta A4 protein-like isoform X1 [K04520]
- 107698920: amyloid beta A4 protein-like isoform X1 [K04520]
- 107689596: interleukin-1 receptor accessory protein-like [K04723]
- 107667357: sodium channel protein type 8 subunit alpha-like [K04840]
- scn8ab (107673511): sodium channel protein type 8 subunit alpha-like [K04840]
- 107687533: sodium channel protein type 8 subunit alpha-like isoform X1 [K04840]
- 107687545: sodium channel protein type 8 subunit alpha-like [K04840]
- scn8aa (107695818): sodium channel protein type 8 subunit alpha-like [K04840]
- 107661488: potassium voltage-gated channel subfamily A member 1-like [K04874]
